A KEGG organism pathway
Organism: Phocoenobacter skyensis (Prokaryotes > Bacteria > other Gammaproteobacteria > Phocoenobacter)
Projected from a reference pathway through KEGG orthologs, so not all of it need apply to this organism.

Reaction sequence 1:
1) L-Glutamate => L-Glutamyl 5-phosphate. ATP + L-Glutamate <=> ADP + L-Glutamyl 5-phosphate (R00239, EC 2.7.2.11). Catalysed by glutamate 5-kinase: A6B44_06870.
2) L-Glutamyl 5-phosphate => L-Glutamate 5-semialdehyde. L-Glutamate 5-semialdehyde + Orthophosphate + NADP+ <=> L-Glutamyl 5-phosphate + NADPH + H+ (R03313, EC 1.2.1.41). Catalysed by glutamate-5-semialdehyde dehydrogenase: A6B44_06865.
3) L-Glutamate 5-semialdehyde <=> (S)-1-Pyrroline-5-carboxylate. L-Glutamate 5-semialdehyde <=> (S)-1-Pyrroline-5-carboxylate + H2O (R03314). Non-enzymatic.
4) (S)-1-Pyrroline-5-carboxylate <=> L-Proline. L-Proline + NADP+ <=> (S)-1-Pyrroline-5-carboxylate + NADPH + H+ (R01251, EC 1.5.1.2). Catalysed by pyrroline-5-carboxylate reductase: A6B44_06740.

Reaction sequence 2:
1) L-Proline => (S)-1-Pyrroline-5-carboxylate. L-Proline + Quinone <=> (S)-1-Pyrroline-5-carboxylate + Hydroquinone (R01253, EC 1.5.5.2). Catalysed by RHH-type transcriptional regulator, proline utilization regulon repressor / proline dehydrogenase / delta 1-pyrroline-5-carboxylate dehydrogenase: A6B44_10330.
2) (S)-1-Pyrroline-5-carboxylate <=> L-Glutamate 5-semialdehyde. L-Glutamate 5-semialdehyde <=> (S)-1-Pyrroline-5-carboxylate + H2O (R03314). Non-enzymatic.
3) L-Glutamate 5-semialdehyde => L-Glutamate. L-Glutamate 5-semialdehyde + NADP+ + H2O <=> L-Glutamate + NADPH + H+ (R13148, EC 1.2.1.88). Catalysed by RHH-type transcriptional regulator, proline utilization regulon repressor / proline dehydrogenase / delta 1-pyrroline-5-carboxylate dehydrogenase: A6B44_10330.

Further reactions:
* L-Arginine => Agmatine. L-Arginine <=> Agmatine + CO2 (R00566, EC 4.1.1.19). Catalysed by arginine decarboxylase: A6B44_07305.
* N4-Acetylaminobutanal => 4-Acetamidobutanoate. N4-Acetylaminobutanal + NAD+ + H2O <=> 4-Acetamidobutanoate + NADH + H+ (R05050, EC 1.2.1.3). Catalysed by aldehyde dehydrogenase (NAD+): A6B44_04695.
* gamma-L-Glutamylputrescine => gamma-Glutamyl-gamma-aminobutyraldehyde. gamma-L-Glutamylputrescine + H2O + Oxygen <=> gamma-Glutamyl-gamma-aminobutyraldehyde + Ammonia + Hydrogen peroxide (R07415, EC 1.4.3.-). Catalysed by gamma-glutamylputrescine oxidase: A6B44_10660.
* (S)-1-Pyrroline-5-carboxylate <=> L-Proline. L-Proline + NAD+ <=> (S)-1-Pyrroline-5-carboxylate + NADH + H+ (R01248, EC 1.5.1.2). Catalysed by pyrroline-5-carboxylate reductase: A6B44_06740.
* L-Ornithine => Putrescine. L-Ornithine <=> Putrescine + CO2 (R00670, EC 4.1.1.17). Catalysed by ornithine decarboxylase: A6B44_07315.
* 4-Aminobutyraldehyde => 4-Aminobutanoate. 4-Aminobutyraldehyde + NADP+ + H2O <=> 4-Aminobutanoate + NADPH + H+ (R01986, EC 1.2.1.3). Catalysed by aldehyde dehydrogenase (NAD+): A6B44_04695.
* 4-Aminobutyraldehyde => 4-Aminobutanoate. 4-Aminobutyraldehyde + NAD+ + H2O <=> 4-Aminobutanoate + NADH + H+ (R02549, EC 1.2.1.3). Catalysed by aldehyde dehydrogenase (NAD+): A6B44_04695.
* Carboxyspermidine => Spermidine. Carboxyspermidine <=> Spermidine + CO2 (R09081, EC 4.1.1.96). Catalysed by carboxynorspermidine decarboxylase: A6B44_03430.
* L-Glutamate 5-semialdehyde => L-Glutamate. L-Glutamate 5-semialdehyde + NAD+ + H2O <=> L-Glutamate + NADH + H+ (R00245, EC 1.2.1.88). Catalysed by RHH-type transcriptional regulator, proline utilization regulon repressor / proline dehydrogenase / delta 1-pyrroline-5-carboxylate dehydrogenase: A6B44_10330.
* (S)-1-Pyrroline-5-carboxylate => L-Glutamate. (S)-1-Pyrroline-5-carboxylate + NAD+ + 2 H2O <=> L-Glutamate + NADH + H+ (R00707, EC 1.2.1.88). Catalysed by RHH-type transcriptional regulator, proline utilization regulon repressor / proline dehydrogenase / delta 1-pyrroline-5-carboxylate dehydrogenase: A6B44_10330.
* L-1-Pyrroline-3-hydroxy-5-carboxylate => Hydroxyproline. Hydroxyproline + NAD+ <=> L-1-Pyrroline-3-hydroxy-5-carboxylate + NADH + H+ (R03291, EC 1.5.1.2). Catalysed by pyrroline-5-carboxylate reductase: A6B44_06740.
* L-1-Pyrroline-3-hydroxy-5-carboxylate => Hydroxyproline. Hydroxyproline + NADP+ <=> L-1-Pyrroline-3-hydroxy-5-carboxylate + NADPH + H+ (R03293, EC 1.5.1.2). Catalysed by pyrroline-5-carboxylate reductase: A6B44_06740.
* L-4-Hydroxyglutamate semialdehyde => L-erythro-4-Hydroxyglutamate. L-erythro-4-Hydroxyglutamate + NADH + H+ <=> L-4-Hydroxyglutamate semialdehyde + NAD+ + H2O (R05051, EC 1.2.1.88). Catalysed by RHH-type transcriptional regulator, proline utilization regulon repressor / proline dehydrogenase / delta 1-pyrroline-5-carboxylate dehydrogenase: A6B44_10330.
* L-erythro-4-Hydroxyglutamate => (4R)-4-Hydroxy-2-oxoglutarate. L-erythro-4-Hydroxyglutamate + 2-Oxoglutarate <=> (4R)-4-Hydroxy-2-oxoglutarate + L-Glutamate (R05052, EC 2.6.1.1). Catalysed by aspartate aminotransferase: A6B44_04400.
* L-1-Pyrroline-3-hydroxy-5-carboxylate => L-erythro-4-Hydroxyglutamate. L-1-Pyrroline-3-hydroxy-5-carboxylate + NAD+ + 2 H2O <=> L-erythro-4-Hydroxyglutamate + NADH + H+ (R04444, EC 1.2.1.88). Catalysed by RHH-type transcriptional regulator, proline utilization regulon repressor / proline dehydrogenase / delta 1-pyrroline-5-carboxylate dehydrogenase: A6B44_10330.
* L-1-Pyrroline-3-hydroxy-5-carboxylate => L-erythro-4-Hydroxyglutamate. L-1-Pyrroline-3-hydroxy-5-carboxylate + NADP+ + 2 H2O <=> L-erythro-4-Hydroxyglutamate + NADPH + H+ (R04445, EC 1.2.1.88). Catalysed by RHH-type transcriptional regulator, proline utilization regulon repressor / proline dehydrogenase / delta 1-pyrroline-5-carboxylate dehydrogenase: A6B44_10330.
* Carboxynorspermidine => Norspermidine. Carboxynorspermidine <=> Norspermidine + CO2 (R09082, EC 4.1.1.96). Catalysed by carboxynorspermidine decarboxylase: A6B44_03430.

This pathway is Arginine and proline metabolism - Phocoenobacter skyensis.
KEGG pathway psky00330
Class: Metabolism > Amino acid metabolism

Modules complete in this genome:
* Proline biosynthesis, glutamate => proline (M00015)
* Proline degradation, proline => glutamate (M00970)
